Organism: Porphyromonas gingivicanis. Proteins placed by automatic annotation (unreviewed entries).

Sub-pathway: AMP from ADP
Step 1 of 1: adenylate kinase (EC 2.7.4.3). Genes: adk (HQ36_06200, A0A0A2G2N3)
  AMP + ATP = 2 ADP [RHEA:12973]

Pathway: AMP biosynthesis via salvage pathway (purine metabolism) in Porphyromonas gingivicanis.
